Organism: Chamaesiphon minutus PCC 6605. Proteins placed by automatic annotation (unreviewed entries).

Other members. Genes: Cha6605_3848 (K9UJK0)

Pathway: glycogen metabolism (glycan biosynthesis) in Chamaesiphon minutus PCC 6605.
